IMP biosynthesis via salvage pathway in Mycolicibacterium iranicum

Class: Purine metabolism. Proteins placed by automatic annotation (unreviewed entries).

Sub-pathway: IMP from hypoxanthine
Step 1 of 1: hypoxanthine phosphoribosyltransferase (EC 2.4.2.8). Genes: FHR72_003611 (A0A839QCA1)
  GMP + diphosphate = guanine + 5-phospho-alpha-D-ribose 1-diphosphate [RHEA:25424]
  IMP + diphosphate = hypoxanthine + 5-phospho-alpha-D-ribose 1-diphosphate [RHEA:17973]
